MapMan bin: Chromatin organisation > post-translational histone modification > PRC1 bifunctional histone ubiquitination and methylation reader complex
Species: Miscanthus sinensis
Database: MapMan bin assignment (PLAZA 5.0)
Identifier: 12.3.6
Parent bin: Chromatin organisation > post-translational histone modification
Child terms with annotated genes: Chromatin organisation > post-translational histone modification > PRC1 bifunctional histone ubiquitination and methylation reader complex > core components (18); Chromatin organisation > post-translational histone modification > PRC1 bifunctional histone ubiquitination and methylation reader complex > associated factors (35)

Chromatin organisation > post-translational histone modification > PRC1 bifunctional histone ubiquitination and methylation reader complex > core components (18):
- Misin01G048300
- Misin01G080300
- Misin01G136700
- Misin02G032500
- Misin02G139200
- Misin02G164100
- Misin05G302000
- Misin06G288500
- Misin08G234100
- Misin11G179300
- Misin12G215100
- Misin14G146800
- Misin15G167600
- Misin16G188200
- Misin17G188000
- Misin18G151800
- Misin19G149200
- MisinT436600

Chromatin organisation > post-translational histone modification > PRC1 bifunctional histone ubiquitination and methylation reader complex > associated factors (35):
- Misin05G362300
- Misin04G395600
- Misin17G118600
- Misin03G348600
- Misin11G093100
- Misin07G310800
- Misin16G122100
- Misin07G367400
- Misin03G329700
- MisinT530400
- Misin17G070100
- Misin06G351300
- Misin04G352500
- Misin04G057900
- Misin15G091800
- Misin04G084800
- Misin03G072800
- Misin07G211700
- Misin16G072300
- Misin14G075700
- Misin17G118700
- Misin03G325100
- Misin04G323600
- Misin16G142900
- Misin03G159600
- Misin03G051800
- Misin06G047700
- Misin10G066400
- Misin02G010900
- Misin04G182400
- Misin13G105600
- Misin16G122000
- Misin17G143600
- Misin13G006300
- Misin08G169800
